A KEGG organism pathway
Organism: Alistipes communis (Prokaryotes > Bacteria > Bacteroidota > Alistipes)
Projected from a reference pathway through KEGG orthologs, so not all of it need apply to this organism.

Reactions
- Chloroacetaldehyde => Chloroacetic acid. Chloroacetaldehyde + NAD+ + H2O <=> Chloroacetic acid + NADH + H+ (R05286, EC 1.2.1.3). Catalysed by aldehyde dehydrogenase (NAD+): A5CBH24_24920.
- trans-3-Chloroallyl aldehyde => trans-3-Chloroacrylic acid. trans-3-Chloroallyl aldehyde + H2O <=> trans-3-Chloroacrylic acid + 2 H+ (R05237, EC 1.2.1.3). Catalysed by aldehyde dehydrogenase (NAD+): A5CBH24_24920.
- cis-3-Chloroallyl aldehyde => cis-3-Chloroacrylic acid. cis-3-Chloroallyl aldehyde + H2O <=> cis-3-Chloroacrylic acid + 2 H+ (R05238, EC 1.2.1.3). Catalysed by aldehyde dehydrogenase (NAD+): A5CBH24_24920.

The pathway described above: Chloroalkane and chloroalkene degradation - Alistipes communis
KEGG pathway acou00625
Class: Metabolism > Xenobiotics biodegradation and metabolism
